Fatty acid beta-oxidation in Sphingobacterium zhuxiongii

Class: Lipid metabolism. Proteins placed by automatic annotation (unreviewed entries).

Member: 3-hydroxyacyl-CoA dehydrogenase (EC 1.1.1.35). Genes: GFH32_10895 (A0A5Q0Q9M5), GFH32_15820 (A0A5Q0QCY4)
  a (3S)-3-hydroxyacyl-CoA + NAD(+) = a 3-oxoacyl-CoA + NADH + H(+) [RHEA:22432]
